Protein lipoylation via exogenous pathway in Callorhinus ursinus

Class: Protein modification. Proteins placed by automatic annotation (unreviewed entries).

Sub-pathway: protein N(6)-(lipoyl)lysine from lipoate
Step 2 of 2: lipoyl amidotransferase (EC 2.3.1.200). Genes: LIPT1 (A0A3Q7Q997)
  N(6)-[(R)-lipoyl]-L-lysyl-[glycine-cleavage complex H protein] + L-lysyl-[lipoyl-carrier protein] = L-lysyl-[glycine-cleavage complex H protein] + N(6)-[(R)-lipoyl]-L-lysyl-[lipoyl-carrier protein] [RHEA:16413]
  (R)-lipoyl-5'-AMP + L-lysyl-[lipoyl-carrier protein] = N(6)-[(R)-lipoyl]-L-lysyl-[lipoyl-carrier protein] + AMP + 2 H(+) [RHEA:20473]
